Organism: Clarias magur. Proteins placed by automatic annotation (unreviewed entries).

Sub-pathway: lanosterol from farnesyl diphosphate
Step 1 of 3: squalene synthase (EC 2.5.1.21). Genes: fdft1 (DAT39_016486, A0A8J4X5E5)
  2 (2E,6E)-farnesyl diphosphate + NADPH + H(+) = squalene + 2 diphosphate + NADP(+) [RHEA:32295]
  2 (2E,6E)-farnesyl diphosphate + NADH + H(+) = squalene + 2 diphosphate + NAD(+) [RHEA:32299]
  2 (2E,6E)-farnesyl diphosphate = presqualene diphosphate + diphosphate [RHEA:22672]
  presqualene diphosphate + NADH + H(+) = squalene + diphosphate + NAD(+) [RHEA:22228]
  presqualene diphosphate + NADPH + H(+) = squalene + diphosphate + NADP(+) [RHEA:22232]
Step 2 of 3: squalene monooxygenase (EC 1.14.14.17). Genes: sqle (DAT39_005998, A0A8J4US68)
  squalene + reduced [NADPH--hemoprotein reductase] + O2 = (S)-2,3-epoxysqualene + oxidized [NADPH--hemoprotein reductase] + H2O + H(+) [RHEA:25282]

Pathway: lanosterol biosynthesis (terpene metabolism) in Clarias magur.
